IMP biosynthesis via de novo pathway in Staphylococcus massiliensis S46

Class: Purine metabolism. Proteins placed by automatic annotation (unreviewed entries).

Sub-pathway: IMP from 5-formamido-1-(5-phospho-D-ribosyl)imidazole-4-carboxamide
Step 1 of 1: IMP cyclohydrolase (EC 3.5.4.10); phosphoribosylaminoimidazolecarboxamide formyltransferase (EC 2.1.2.3). Genes: purH (C273_06902, K9ANZ3)
  IMP + H2O = 5-formamido-1-(5-phospho-D-ribosyl)imidazole-4-carboxamide [RHEA:18445]
  (6R)-10-formyltetrahydrofolate + 5-amino-1-(5-phospho-beta-D-ribosyl)imidazole-4-carboxamide = 5-formamido-1-(5-phospho-D-ribosyl)imidazole-4-carboxamide + (6S)-5,6,7,8-tetrahydrofolate [RHEA:22192]

Sub-pathway: N(1)-(5-phospho-D-ribosyl)glycinamide from 5-phospho-alpha-D-ribose 1-diphosphate
Step 1 of 2: amidophosphoribosyltransferase (EC 2.4.2.14). Genes: purF (C273_06917, K9AKE1)
  5-phospho-beta-D-ribosylamine + L-glutamate + diphosphate = 5-phospho-alpha-D-ribose 1-diphosphate + L-glutamine + H2O [RHEA:14905]
Step 2 of 2: phosphoribosylamine--glycine ligase (EC 6.3.4.13). Genes: purD (C273_06897, K9B1V5)
  5-phospho-beta-D-ribosylamine + glycine + ATP = N(1)-(5-phospho-beta-D-ribosyl)glycinamide + ADP + phosphate + H(+) [RHEA:17453]

Sub-pathway: N(2)-formyl-N(1)-(5-phospho-D-ribosyl)glycinamide from N(1)-(5-phospho-D-ribosyl)glycinamide (10-formyl THF route)
Step 1 of 1: phosphoribosylglycinamide formyltransferase 1 (EC 2.1.2.2). Genes: purN (C273_06907, K9AYX3)
  N(1)-(5-phospho-beta-D-ribosyl)glycinamide + (6R)-10-formyltetrahydrofolate = N(2)-formyl-N(1)-(5-phospho-beta-D-ribosyl)glycinamide + (6S)-5,6,7,8-tetrahydrofolate + H(+) [RHEA:15053]

Sub-pathway: 5-amino-1-(5-phospho-D-ribosyl)imidazole from N(2)-formyl-N(1)-(5-phospho-D-ribosyl)glycinamide
Step 1 of 2: phosphoribosylformylglycinamidine synthase (EC 6.3.5.3). Genes: purS (C273_06932, K9AYY1), purL (C273_06922, K9B1W1)
  N(2)-formyl-N(1)-(5-phospho-beta-D-ribosyl)glycinamide + L-glutamine + ATP + H2O = 2-formamido-N(1)-(5-O-phospho-beta-D-ribosyl)acetamidine + L-glutamate + ADP + phosphate + H(+) [RHEA:17129]
Step 1 of 2: phosphoribosylformylglycinamidine synthase (EC 6.3.5.3); glutaminase (EC 3.5.1.2). Genes: purQ (C273_06927, K9AP00)
  N(2)-formyl-N(1)-(5-phospho-beta-D-ribosyl)glycinamide + L-glutamine + ATP + H2O = 2-formamido-N(1)-(5-O-phospho-beta-D-ribosyl)acetamidine + L-glutamate + ADP + phosphate + H(+) [RHEA:17129]
  L-glutamine + H2O = L-glutamate + NH4(+) [RHEA:15889]
Step 2 of 2: phosphoribosylformylglycinamidine cyclo-ligase (EC 6.3.3.1). Genes: purM (C273_06912, K9AK78)
  2-formamido-N(1)-(5-O-phospho-beta-D-ribosyl)acetamidine + ATP = 5-amino-1-(5-phospho-beta-D-ribosyl)imidazole + ADP + phosphate + H(+) [RHEA:23032]

Sub-pathway: 5-amino-1-(5-phospho-D-ribosyl)imidazole-4-carboxylate from 5-amino-1-(5-phospho-D-ribosyl)imidazole (N5-CAIR route)
Step 1 of 2: 5-(carboxyamino)imidazole ribonucleotide synthase (EC 6.3.4.18). Genes: purK (C273_06942, K9AKE6)
  5-amino-1-(5-phospho-beta-D-ribosyl)imidazole + hydrogencarbonate + ATP = 5-carboxyamino-1-(5-phospho-D-ribosyl)imidazole + ADP + phosphate + 2 H(+) [RHEA:19317]
Step 2 of 2: 5-(carboxyamino)imidazole ribonucleotide mutase (EC 5.4.99.18). Genes: purE (C273_06947, K9B1W8)
  5-carboxyamino-1-(5-phospho-D-ribosyl)imidazole + H(+) = 5-amino-1-(5-phospho-D-ribosyl)imidazole-4-carboxylate [RHEA:13193]

Sub-pathway: 5-amino-1-(5-phospho-D-ribosyl)imidazole-4-carboxamide from 5-amino-1-(5-phospho-D-ribosyl)imidazole-4-carboxylate
Step 1 of 2: phosphoribosylaminoimidazolesuccinocarboxamide synthase (EC 6.3.2.6). Genes: purC (C273_06937, K9AK85)
  5-amino-1-(5-phospho-D-ribosyl)imidazole-4-carboxylate + L-aspartate + ATP = (2S)-2-[5-amino-1-(5-phospho-beta-D-ribosyl)imidazole-4-carboxamido]succinate + ADP + phosphate + 2 H(+) [RHEA:22628]
Step 2 of 2: adenylosuccinate lyase (EC 4.3.2.2). Genes: C273_08656 (K9AWE5)
  (2S)-2-[5-amino-1-(5-phospho-beta-D-ribosyl)imidazole-4-carboxamido]succinate = 5-amino-1-(5-phospho-beta-D-ribosyl)imidazole-4-carboxamide + fumarate [RHEA:23920]
  N(6)-(1,2-dicarboxyethyl)-AMP = fumarate + AMP [RHEA:16853]
